EMBL GEMs Frateuria terrea CGMCC 1 7053: Cofactor and Prosthetic Group Biosynthesis
Organism: Frateuria terrea CGMCC 1 7053
124 reactions and 103 genes.
The model file names no subsystems; reactions are grouped by the subsystem or pathway that their identifiers have in BiGG, VMH, KEGG or MetaCyc, so a group may be only a fragment of its pathway.

1. 4-aminobenzoate synthase (ADCL), EC 4.1.3.38
   4-amino-4-deoxychorismate → 4-Aminobenzoate + H+ + Pyruvate  (cytosol)
   Genes: WP_091336629.1 or WP_091336631.1

2. Dihydropteroate synthase (DHPS2), EC 2.5.1.15
   4-Aminobenzoate + 6-hydroxymethyl-dihydropterin pyrophosphate → Dihydropteroate + Diphosphate  (cytosol)
   Genes: WP_091335823.1

3. Dihydrofolate synthase (DHFS), EC 6.3.2.17
   ATP + Dihydropteroate + L-Glutamate → ADP + 7,8-Dihydrofolate + H+ + Phosphate  (cytosol)
   Genes: WP_091336683.1

4. Dihydrofolate reductase (DHFR), EC 1.5.1.3
   7,8-Dihydrofolate + H+ + NADPH ⇌ NADP+ + 5,6,7,8-Tetrahydrofolate  (cytosol)
   Genes: WP_091337377.1

5. 1-deoxy-D-xylulose 5-phosphate synthase (DXPS), EC 2.2.1.7
   Glyceraldehyde 3-phosphate + H+ + Pyruvate → CO2 + 1-deoxy-D-xylulose 5-phosphate  (cytosol)
   Genes: WP_091339690.1

6. 1-deoxy-D-xylulose reductoisomerase (DXPRIi), EC 1.1.1.267
   1-deoxy-D-xylulose 5-phosphate + H+ + NADPH → 2-C-methyl-D-erythritol 4-phosphate + NADP+  (cytosol)
   Genes: WP_091334378.1

7. 2-C-methyl-D-erythritol 4-phosphate cytidylyltransferase (MEPCT), EC 2.7.7.60
   2-C-methyl-D-erythritol 4-phosphate + CTP + H+ → 4-(cytidine 5'-diphospho)-2-C-methyl-D-erythritol + Diphosphate  (cytosol)
   Genes: WP_091336297.1

8. 4-(cytidine 5'-diphospho)-2-C-methyl-D-erythritol kinase (CDPMEK), EC 2.7.1.148
   4-(cytidine 5'-diphospho)-2-C-methyl-D-erythritol + ATP → 2-phospho-4-(cytidine 5'-diphospho)-2-C-methyl-D-erythritol + ADP + H+  (cytosol)
   Genes: WP_091339071.1

9. 2-C-methyl-D-erythritol 2,4-cyclodiphosphate synthase (MECDPS), EC 4.6.1.12
   2-phospho-4-(cytidine 5'-diphospho)-2-C-methyl-D-erythritol → 2-C-methyl-D-erythritol 2,4-cyclodiphosphate + CMP  (cytosol)
   Genes: WP_091336295.1

10. 2C-methyl-D-erythritol 2,4 cyclodiphosphate dehydratase (MECDPDH2)
   2-C-methyl-D-erythritol 2,4-cyclodiphosphate + NADH → 1-hydroxy-2-methyl-2-(E)-butenyl 4-diphosphate + H2O + NAD+  (cytosol)
   Genes: WP_091332729.1

11. 1-hydroxy-2-methyl-2-(E)-butenyl 4-diphosphate reductase (dmpp) (DMPPS), EC 1.17.1.2
   H+ + 1-hydroxy-2-methyl-2-(E)-butenyl 4-diphosphate + NADH → Dimethylallyl diphosphate + H2O + NAD+  (cytosol)
   Genes: WP_091336416.1 or WP_091336910.1

12. Dimethylallyltranstransferase (DMATT), EC 2.5.1.1
   Dimethylallyl diphosphate + Isopentenyl diphosphate → Geranyl diphosphate + Diphosphate  (cytosol)
   Genes: WP_091334025.1

13. Geranyltranstransferase (GRTT), EC 2.5.1.10
   Geranyl diphosphate + Isopentenyl diphosphate → Farnesyl diphosphate + Diphosphate  (cytosol)
   Genes: WP_091334025.1

14. Heme O synthase (HEMEOS), EC 2.5.1.-
   Farnesyl diphosphate + H2O + Protoheme → Heme O + Diphosphate  (cytosol)
   Genes: WP_091338374.1

15. Octaprenyl pyrophosphate synthase (OCTDPS), EC 2.5.1.90
   Farnesyl diphosphate + 5 Isopentenyl diphosphate → All-trans-Octaprenyl diphosphate + 5 Diphosphate  (cytosol)
   Genes: WP_091340220.1

16. 1,4-dihydroxy-2-naphthoate octaprenyltransferase (DHNAOT)
   1,4-Dihydroxy-2-naphthoate + All-trans-Octaprenyl diphosphate → 2-Demethylmenaquinone 8 + CO2 + H+ + Diphosphate  (cytosol)

17. S-adenosylmethione:2-demethylmenaquinone methyltransferase (AMMQT8_2)
   2-Demethylmenaquinone 8 + S-Adenosyl-L-methionine → S-Adenosyl-L-homocysteine + H+ + Menaquinone 8  (cytosol)
   Genes: WP_091334956.1

18. Hydroxybenzoate octaprenyltransferase (HBZOPT), EC 2.5.1.39
   4-Hydroxybenzoate + All-trans-Octaprenyl diphosphate → 3-Octaprenyl-4-hydroxybenzoate + Diphosphate  (cytosol)
   Genes: WP_091338280.1

19. Octaprenyl-hydroxybenzoate decarboxylase (OPHBDC), EC 4.1.1.98
   3-Octaprenyl-4-hydroxybenzoate + H+ → 2-Octaprenylphenol + CO2  (cytosol)

20. 2-Octaprenylphenol hydroxylase (OPHHX)
   2-Octaprenylphenol + 0.5 O2 → 2-Octaprenyl-6-hydroxyphenol  (cytosol)
   Genes: WP_091338109.1

21. Undecaprenyl diphosphate synthase (UDCPDPS), EC 2.5.1, 2.5.1.31, 2.5.1.
   Farnesyl diphosphate + 8 Isopentenyl diphosphate → 8 Diphosphate + Undecaprenyl diphosphate  (cytosol)
   Genes: WP_091333995.1

22. 1-hydroxy-2-methyl-2-(E)-butenyl 4-diphosphate reductase (ipdp) (IPDPS), EC 1.17.1.2
   H+ + 1-hydroxy-2-methyl-2-(E)-butenyl 4-diphosphate + NADH → H2O + Isopentenyl diphosphate + NAD+  (cytosol)
   Genes: WP_091336416.1 or WP_091336910.1

23. Pyridoxine 5'-phosphate synthase (PDX5PS)
   1-deoxy-D-xylulose 5-phosphate + NAD+ + O-Phospho-4-hydroxy-L-threonine → CO2 + H+ + 2 H2O + NADH + Pyridoxine 5'-phosphate + Phosphate  (cytosol)
   Genes: WP_091335382.1 and WP_091340198.1

24. Pyridoxine 5'-phosphate oxidase (PDX5POi), EC 1.4.3.5
   O2 + Pyridoxine 5'-phosphate → Hydrogen peroxide + Pyridoxal 5'-phosphate  (cytosol)
   Genes: WP_091336959.1 or WP_091340607.1

25. D-alanine transaminase (ALATA_D2)
   D-Alanine + Pyridoxal 5'-phosphate → Pyridoxamine 5'-phosphate + Pyruvate  (cytosol)
   Genes: WP_091334097.1 or WP_091339835.1 or (WP_091334097.1 and WP_091339835.1)

26. Hypothetical enyme (HYPOE), EC 3.1.3.74
   H2O + Pyridoxamine 5'-phosphate → Phosphate + Pyridoxamine  (cytosol)

27. Pyridoxamine 5'-phosphate oxidase (PYAM5PO), EC 1.4.3.5
   H2O + O2 + Pyridoxamine 5'-phosphate → Hydrogen peroxide + Ammonium + Pyridoxal 5'-phosphate  (cytosol)
   Genes: WP_091336959.1 or WP_091340607.1

28. Alanine transaminase (ALATA_L2)
   L-Alanine + Pyridoxal 5'-phosphate → Pyridoxamine 5'-phosphate + Pyruvate  (cytosol)
   Genes: WP_091334097.1 or WP_091339835.1 or (WP_091334097.1 and WP_091339835.1)

29. Thiazole phosphate synthesis (THZPSN)
   ATP + L-Cysteine + 1-deoxy-D-xylulose 5-phosphate + L-Tyrosine → 4-Methyl-5-(2-phosphoethyl)-thiazole + L-Alanine + AMP + CO2 + H+ + H2O + Diphosphate + 4-Hydroxy-benzyl alcohol  (cytosol)
   Genes: WP_091334077.1

30. Thiamine-phosphate diphosphorylase (TMPPP), EC 2.5.1.3
   2-Methyl-4-amino-5-hydroxymethylpyrimidine diphosphate + 4-Methyl-5-(2-phosphoethyl)-thiazole + H+ → Diphosphate + Thiamin monophosphate  (cytosol)
   Genes: WP_091337517.1

31. Thiamine-phosphate kinase (TMPK), EC 2.7.4.16
   ATP + Thiamin monophosphate → ADP + Thiamine diphosphate  (cytosol)
   Genes: WP_091334077.1

32. Thiamin pyrophosphatase (TDP), EC 3.6.1.15
   H2O + Thiamine diphosphate → H+ + Phosphate + Thiamin monophosphate  (cytosol)
   Genes: WP_091332762.1

33. Acidphosphatase (THMDP), EC 3.1.3.2
   2 H2O + Thiamine diphosphate → H+ + 2 Phosphate + Thiamin  (cytosol)

34. Aspartate 1-decarboxylase (ASP1DC), EC 4.1.1.15
   L-Aspartate + H+ → Beta-Alanine + CO2  (cytosol)
   Genes: WP_091336963.1 or WP_091338820.1

35. Pantothenate synthase (PANTS), EC 6.3.2.1
   Beta-Alanine + ATP + (R)-Pantoate → AMP + H+ + (R)-Pantothenate + Diphosphate  (cytosol)
   Genes: WP_091332926.1

36. Pantothenate kinase (PNTK), EC 2.7.1.33
   ATP + (R)-Pantothenate → D-4'-Phosphopantothenate + ADP + H+  (cytosol)
   Genes: WP_091338602.1

37. Phosphopantothenate-cysteine ligase (PPNCL2), EC 6.3.2.5
   D-4'-Phosphopantothenate + CTP + L-Cysteine → N-((R)-4-Phosphopantothenoyl)-L-cysteine + CMP + H+ + Diphosphate  (cytosol)
   Genes: WP_091335572.1

38. Phosphopantothenoylcysteine decarboxylase (PPCDC), EC 4.1.1.36
   N-((R)-4-Phosphopantothenoyl)-L-cysteine + H+ → CO2 + Pantetheine 4'-phosphate  (cytosol)
   Genes: WP_091335572.1

39. Pantetheine-phosphate adenylyltransferase (PTPATi), EC 2.7.7.3
   ATP + H+ + Pantetheine 4'-phosphate → Dephospho-CoA + Diphosphate  (cytosol)
   Genes: WP_091339330.1

40. Dephospho-CoA kinase (DPCOAK), EC 2.7.1.24
   ATP + Dephospho-CoA → ADP + CoA + H+  (cytosol)
   Genes: WP_091337373.1

41. L-aspartate oxidase (ASPO3)
   L-Aspartate + Ubiquinone-8 → H+ + Iminoaspartate + Ubiquinol-8  (cytosol)

42. Quinolinate synthase (QULNS), EC 2.5.1.72
   Dihydroxyacetone phosphate + Iminoaspartate → 2 H2O + Phosphate + Quinolinate  (cytosol)

43. Nicotinate-nucleotide diphosphorylase (carboxylating) (NNDPR), EC 2.4.2.19
   2 H+ + 5-Phospho-alpha-D-ribose 1-diphosphate + Quinolinate → CO2 + Nicotinate D-ribonucleotide + Diphosphate  (cytosol)
   Genes: WP_091337316.1

44. Biotin synthase (ala-L producing) (BTS2)
   L-Cysteine + Dethiobiotin → L-Alanine + Biotin + 2 H+  (cytosol)
   Genes: WP_091338287.1

45. Biotin synthase (BTS3r), EC 2.8.1.6
   Dethiobiotin + 2 Sulfur ⇌ Biotin + Hydrogen sulfide  (cytosol)

46. Biotin synthase (BTS4), EC 2.8.1.6
   S-Adenosyl-L-methionine + Dethiobiotin + Sulfur → Biotin + 5'-Deoxyadenosine + H+ + L-Methionine  (cytosol)
   Genes: WP_091338287.1

47. 5'-deoxyadenosine nuclosidase (5DOAN)
   5'-Deoxyadenosine + H2O → 5'-deoxyribose + Adenine  (cytosol)

48. 3,4-Dihydroxy-2-butanone-4-phosphate synthase (DB4PS), EC 4.1.99.12
   D-Ribulose 5-phosphate → 3,4-dihydroxy-2-butanone 4-phosphate + Formate + H+  (cytosol)
   Genes: WP_091334086.1

49. Riboflavin synthase (RBFSa), EC 2.5.1.78
   4-(1-D-Ribitylamino)-5-aminouracil + 3,4-dihydroxy-2-butanone 4-phosphate → 6,7-Dimethyl-8-(1-D-ribityl)lumazine + 2 H2O + Phosphate  (cytosol)
   Genes: WP_091334082.1

50. Riboflavin synthase (RBFSb), EC 2.5.1.9
   2 6,7-Dimethyl-8-(1-D-ribityl)lumazine → 4-(1-D-Ribitylamino)-5-aminouracil + Riboflavin  (cytosol)
   Genes: WP_091334088.1

51. Riboflavin kinase (RBFK), EC 2.7.1.26
   ATP + Riboflavin → ADP + FMN + H+  (cytosol)
   Genes: WP_091336918.1 or WP_091339776.1

52. FMN adenylyltransferase (FMNAT), EC 2.7.7.2
   ATP + FMN + H+ → FAD + Diphosphate  (cytosol)
   Genes: WP_091336918.1

53. FMN reductase (FMNRx), EC 1.5.1.42
   FMN + H+ + NADH → Reduced FMN + NAD+  (cytosol)
   Genes: WP_091333837.1 or WP_091333946.1 or WP_091338995.1

54. FMN reductase (FMNRx2), EC 1.5.1.39
   FMN + H+ + NADPH → Reduced FMN + NADP+  (cytosol)
   Genes: WP_091333837.1 or WP_091338995.1

55. Erythrose 4-phosphate dehydrogenase (E4PD), EC 1.2.1.72
   D-Erythrose 4-phosphate + H2O + NAD+ ⇌ 4-Phospho-D-erythronate + 2 H+ + NADH  (cytosol)
   Genes: WP_091338479.1

56. Erythronate 4-phosphate (4per) dehydrogenase (PERD), EC 1.1.1.290
   4-Phospho-D-erythronate + NAD+ ⇌ H+ + NADH + 2-Oxo-3-hydroxy-4-phosphobutanoate  (cytosol)

57. O-Phospho-4-hydroxy-L-threonine:2-oxoglutarate aminotransferase (OHPBAT), EC 2.6.1.52
   L-Glutamate + 2-Oxo-3-hydroxy-4-phosphobutanoate ⇌ 2-Oxoglutarate + O-Phospho-4-hydroxy-L-threonine  (cytosol)
   Genes: WP_091332721.1

58. 4-Hydroxy-L-threonine synthase (4HTHRS), EC 4.2.3.1
   H2O + O-Phospho-4-hydroxy-L-threonine → 4-Hydroxy-L-threonine + Phosphate  (cytosol)
   Genes: WP_091338412.1

59. 4-Hydroxy-L-threonine kinase (4HTHRK), EC 2.7.1
   4-Hydroxy-L-threonine + ATP → ADP + H+ + O-Phospho-4-hydroxy-L-threonine  (cytosol)

60. GDP diphosphokinase (GDPDPK), EC 2.7.6.5
   ATP + GDP → AMP + H+ + Guanosine 3',5'-bis(diphosphate)  (cytosol)
   Genes: WP_091334506.1 or WP_091339948.1

61. Guanosine-3',5'-bis(diphosphate) 3'-diphosphatase (PPGPPDP), EC 3.1.7.2
   H2O + Guanosine 3',5'-bis(diphosphate) → GDP + Diphosphate  (cytosol)
   Genes: WP_091334506.1

62. Gamma-glutamylcysteine synthetase (GLUCYS), EC 6.3.2.2
   ATP + L-Cysteine + L-Glutamate → ADP + Gamma-L-Glutamyl-L-cysteine + H+ + Phosphate  (cytosol)

63. Glutathione synthetase (GTHS), EC 6.3.2.3
   ATP + Gamma-L-Glutamyl-L-cysteine + Glycine → ADP + Reduced glutathione + H+ + Phosphate  (cytosol)
   Genes: WP_091337435.1

64. Formaldehyde glutathione ligase (spontaneous) (FALGTHLs), EC 4.4.1.22
   Formaldehyde + Reduced glutathione ⇌ Hydroxymethylglutathione  (cytosol)
   Genes: none (spontaneous)

65. Formaldehyde dehydrogenase (FALDH2), EC 1.1.1, 1.1.1.284
   Hydroxymethylglutathione + NAD+ ⇌ S-Formylglutathione + H+ + NADH  (cytosol)
   Genes: WP_091338084.1

66. S-Formylglutathione hydralase (SFGTHi), EC 3.1.2.12
   S-Formylglutathione + H2O → Formate + Reduced glutathione + H+  (cytosol)
   Genes: WP_091337143.1

67. Glutathione oxidoreductase (GTHOr), EC 1.8.1.7
   Oxidized glutathione + H+ + NADPH ⇌ 2 Reduced glutathione + NADP+  (cytosol)
   Genes: WP_091337128.1

68. Glutathione hydralase (periplasmic) (GTHRDHpp), EC 3.4.19, 3.4.19.13
   Reduced glutathione + H2O → Cys-Gly + L-Glutamate  (periplasm)
   Genes: WP_091339324.1

69. GTP cyclohydrolase I (GTPCI), EC 3.5.4.16
   GTP + H2O → 2-Amino-4-hydroxy-6-(erythro-1,2,3-trihydroxypropyl)dihydropteridine triphosphate + Formate + H+  (cytosol)
   Genes: WP_091333164.1 or WP_091337740.1

70. Dihydroneopterin triphosphate pyrophosphatase (DNTPPA), EC 3.6.1.67
   2-Amino-4-hydroxy-6-(erythro-1,2,3-trihydroxypropyl)dihydropteridine triphosphate + H2O → Dihydroneopterin monophosphate + H+ + Diphosphate  (cytosol)
   Genes: WP_091335068.1 or WP_091337375.1 or WP_091338496.1 or WP_091340013.1

71. Dihydroneopterin monophosphate dephosphorylase (DNMPPA), EC 3.6.1.-
   Dihydroneopterin monophosphate + H2O → Dihydroneopterin + Phosphate  (cytosol)
   Genes: WP_091335068.1 or WP_091338496.1 or WP_091340013.1

72. Dihydroneopterin aldolase reversible (DHNPA2r), EC 4.1.2.25
   Dihydroneopterin ⇌ 6-hydroxymethyl dihydropterin + Glycolaldehyde  (cytosol)
   Genes: WP_091337846.1

73. 6-hydroxymethyl-dihydropterin pyrophosphokinase (HPPK2), EC 2.7.6.3
   6-hydroxymethyl dihydropterin + ATP → 6-hydroxymethyl-dihydropterin pyrophosphate + AMP + H+  (cytosol)
   Genes: WP_091332930.1

74. GTP cyclohydrolase II (25drapp) (GTPCII2), EC 3.5.4.25
   GTP + 3 H2O → 2,5-Diamino-6-(ribosylamino)-4-(3H)-pyrimidinone 5'-phosphate + Formate + 2 H+ + Diphosphate  (cytosol)

75. Diaminohydroxyphosphoribosylaminopryrimidine deaminase (25drapp) (DHPPDA2), EC 3.5.4.26
   2,5-Diamino-6-(ribosylamino)-4-(3H)-pyrimidinone 5'-phosphate + H+ + H2O → 5-Amino-6-(5'-phosphoribosylamino)uracil + Ammonium  (cytosol)
   Genes: WP_091334386.1

76. 5-amino-6-(5-phosphoribosylamino)uracil reductase (APRAUR), EC 1.1.1.193
   5-Amino-6-(5'-phosphoribosylamino)uracil + H+ + NADPH → 5-Amino-6-(5'-phosphoribitylamino)uracil + NADP+  (cytosol)
   Genes: WP_091334386.1

77. Pyrimidine phosphatase (PMDPHT), EC 3.1.3.-
   5-Amino-6-(5'-phosphoribitylamino)uracil + H2O → 4-(1-D-Ribitylamino)-5-aminouracil + Phosphate  (cytosol)

78. GTP diphosphokinase (GTPDPK), EC 2.7.6.5
   ATP + GTP → AMP + Guanosine 3'-diphosphate 5'-triphosphate + H+  (cytosol)
   Genes: WP_091333226.1 or WP_091339948.1

79. Guanosine 3'-diphosphate 5'-triphosphate 3'-diphosphatase (GDPTPDP), EC 3.1.7.2
   Guanosine 3'-diphosphate 5'-triphosphate + H2O → GTP + Diphosphate  (cytosol)
   Genes: WP_091334506.1

80. Guanosine-5'-triphosphate,3'-diphosphate diphosphatase (GTPDPDP), EC 3.6.1.40
   Guanosine 3'-diphosphate 5'-triphosphate + H2O → H+ + Phosphate + Guanosine 3',5'-bis(diphosphate)  (cytosol)
   Genes: WP_091333076.1

81. Hydroxyethylthiazole kinase (HETZK), EC 2.7.1.50
   4-Methyl-5-(2-hydroxyethyl)-thiazole + ATP → 4-Methyl-5-(2-phosphoethyl)-thiazole + ADP + H+  (cytosol)

82. Hydroxymethylpyrimidine kinase (ATP) (HMPK1), EC 2.7.1.49
   4-Amino-5-hydroxymethyl-2-methylpyrimidine + ATP → 4-Amino-2-methyl-5-phosphomethylpyrimidine + ADP + H+  (cytosol)
   Genes: WP_091337517.1

83. Phosphomethylpyrimidine kinase (PMPK), EC 2.7.4.7
   4-Amino-2-methyl-5-phosphomethylpyrimidine + ATP → 2-Methyl-4-amino-5-hydroxymethylpyrimidine diphosphate + ADP  (cytosol)
   Genes: WP_091337517.1

84. 2-Methyl-4-amino-5-hydroxymethylpyrimidine diphosphatase (2MAHMP)
   2-Methyl-4-amino-5-hydroxymethylpyrimidine diphosphate + H2O → 4-Amino-2-methyl-5-phosphomethylpyrimidine + H+ + Phosphate  (cytosol)
   Genes: WP_091332762.1

85. Isochorismate synthase (ICHORS), EC 5.4.4.2
   Chorismate ⇌ Isochorismate  (cytosol)

86. Isochorismatase (ICHORT), EC 3.3.2.1
   H2O + Isochorismate → 2,3-Dihydro-2,3-dihydroxybenzoate + Pyruvate  (cytosol)

87. 2,3-dihydro-2,3-dihydroxybenzoate dehydrogenase (DHBD), EC 1.3.1.28
   2,3-Dihydro-2,3-dihydroxybenzoate + NAD+ ⇌ 2,3-Dihydroxybenzoate + H+ + NADH  (cytosol)
   Genes: WP_091334790.1

88. 2,3-dihydroxybenzoate adenylate synthase (DHBS), EC 2.7.7.58
   2,3-Dihydroxybenzoate + ATP + H+ → (2,3-Dihydroxybenzoyl)adenylate + Diphosphate  (cytosol)

89. Enterochelin synthase (ENTCS_1)
   3 (2,3-Dihydroxybenzoyl)adenylate + 3 L-seryl-AMP → 6 AMP + Enterochelin + 6 H+  (cytosol)

90. Lipoyl(octanoyl) transferase (LIPOCT)
   H+ + Octanoyl-ACP (n-C8:0ACP) → Acyl carrier protein + Octanoate (protein bound)  (cytosol)
   Genes: WP_091340724.1

91. Lipoate synthase (LIPOS)
   [4Fe-4S] iron-sulfur cluster + 2 S-Adenosyl-L-methionine + H+ + NAD+ + Octanoate (protein bound) → [2Fe-2S] iron-sulfur cluster + 2 5'-Deoxyadenosine + 2 Fe2+ + Lipoate (protein bound) + 2 L-Methionine + NADH  (cytosol)
   Genes: WP_091340728.1

92. Biotin synthase (BTS5)
   [2Fe-2S] iron-sulfur cluster + S-Adenosyl-L-methionine + Dethiobiotin → [2Fe-1S] desulfurated iron-sulfur cluster + Biotin + 5'-Deoxyadenosine + H+ + L-Methionine  (cytosol)
   Genes: WP_091338287.1

93. SUF [2Fe-2S] regeneration (S2FE2SR)
   [2Fe-1S] desulfurated iron-sulfur cluster + ATP + H2O + SufBCD scaffold complex + SufSE with bound sulfur → ADP + 5 H+ + Phosphate + SufBCD with bound [2Fe-2S] cluster + SufSE sulfur acceptor complex  (cytosol)
   Genes: WP_091333159.1 and WP_091333304.1 and WP_091333306.1 and WP_091333310.1 and WP_091334311.1

94. SUF [2Fe-2S] Synthesis II (S2FE2SS2)
   ATP + FADH2 + 2 Fe2+ + H2O + SufBCD with bound [2Fe-2S] cluster + 2 SufSE with bound sulfur → ADP + FAD + 7 H+ + Phosphate + SufBCD with two bound [2Fe-2S] clusters + 2 SufSE sulfur acceptor complex  (cytosol)

95. SUF [4Fe-4S] Reduction (S4FE4SR)
   FADH2 + 2 H+ + SufBCD with two bound [2Fe-2S] clusters → FAD + SufBCD with bound [4Fe-4S] cluster  (cytosol)
   Genes: WP_091333306.1 and WP_091333310.1 and WP_091334311.1

96. SUF [4Fe-4S] Transfer (S4FE4ST)
   4 H+ + SufBCD with bound [4Fe-4S] cluster → [4Fe-4S] iron-sulfur cluster + SufBCD scaffold complex  (cytosol)
   Genes: WP_091333306.1 and WP_091333310.1 and WP_091334311.1 and WP_091337116.1

97. SUF Cysteine desulfuration (SCYSDS)
   L-Cysteine + SufSE sulfur acceptor complex → L-Alanine + SufSE with bound sulfur  (cytosol)
   Genes: WP_091333159.1 and WP_091333304.1

98. SUF [2Fe-2S] Transfer (S2FE2ST)
   4 H+ + SufBCD with bound [2Fe-2S] cluster → [2Fe-2S] iron-sulfur cluster + SufBCD scaffold complex  (cytosol)
   Genes: WP_091333306.1 and WP_091333310.1 and WP_091334311.1 and WP_091337116.1

99. Ferrochelatase (FCLT), EC 4.99.1.1
   Fe2+ + Protoporphyrin → 2 H+ + Protoheme  (cytosol)
   Genes: WP_091337825.1

100. Sirohydrochlorin ferrochelatase (SHCHF), EC 4.99.1.4
   Fe2+ + Sirohydrochlorin → 3 H+ + Siroheme  (cytosol)
   Genes: WP_091336573.1

101. 3-methyl-2-oxobutanoate hydroxymethyltransferase (MOHMT), EC 2.1.2.11
   3-Methyl-2-oxobutanoate + H2O + 5,10-Methylenetetrahydrofolate → 2-Dehydropantoate + 5,6,7,8-Tetrahydrofolate  (cytosol)
   Genes: WP_091332928.1

102. 2-dehydropantoate 2-reductase (DPR), EC 1.1.1.169
   2-Dehydropantoate + H+ + NADPH → NADP+ + (R)-Pantoate  (cytosol)
   Genes: WP_091338271.1

103. NAD diphosphatase (NADDP), EC 3.6.1.9
   H2O + NAD+ → AMP + 2 H+ + NMN  (cytosol)
   Genes: WP_091335084.1 or WP_091335813.1

104. NMN nucleosidase (NMNN), EC 3.2.2.14
   H2O + NMN → H+ + Nicotinamide + Alpha-D-Ribose 5-phosphate  (cytosol)

105. Nicotinamidase (NNAM), EC 3.5.1.19
   H2O + Nicotinamide → Nicotinate + Ammonium  (cytosol)
   Genes: WP_091332839.1 or WP_091334504.1 or WP_091338970.1

106. Nicotinic acid mononucleotide pyrophosphorylase (NAMNPP), EC 6.3.4.21
   ATP + H2O + Nicotinate + 5-Phospho-alpha-D-ribose 1-diphosphate → ADP + Nicotinate D-ribonucleotide + Phosphate + Diphosphate  (cytosol)
   Genes: WP_091334361.1

107. NAD kinase (NADK), EC 2.7.1.23
   ATP + NAD+ → ADP + H+ + NADP+  (cytosol)
   Genes: WP_091336708.1

108. NAD synthase (nh3) (NADS1), EC 6.3.1.5
   ATP + Deamino-NAD+ + Ammonium → AMP + H+ + NAD+ + Diphosphate  (cytosol)
   Genes: WP_091334143.1

109. Nmn hydrolysis (NMNR), EC 3.1.3.5
   H2O + NMN → Phosphate + N Ribosylnicotinamide C11H15N2O5  (extracellular space)
   Genes: WP_091335066.1

110. Naphthoate synthase (NPHS), EC 4.1.3.36
   O-Succinylbenzoyl-CoA → CoA + 1,4-Dihydroxy-2-naphthoate  (cytosol)
   Genes: WP_091337239.1

111. Pyridoxal kinase (PYDXK), EC 2.7.1.35
   ATP + Pyridoxal → ADP + H+ + Pyridoxal 5'-phosphate  (cytosol)

112. (L-seryl)adenylate synthase (SERASr)
   ATP + H+ + L-Serine ⇌ Diphosphate + L-seryl-AMP  (cytosol)
   Genes: WP_091335096.1

113. Coproporphyrinogen oxidase (O2 required) (CPPPGO), EC 1.3.3.3
   Coproporphyrinogen III + 2 H+ + O2 → 2 CO2 + 2 H2O + Protoporphyrinogen IX  (cytosol)
   Genes: WP_091338151.1

114. Protoporphyrinogen oxidase (aerobic) (PPPGO), EC 1.3.3.4
   1.5 O2 + Protoporphyrinogen IX → 3 H2O + Protoporphyrin  (cytosol)
   Genes: WP_091337224.1 or WP_091339688.1

115. Oxygen Independent coproporphyrinogen-III oxidase (CPPPGO2), EC 1.3.99.22
   2 S-Adenosyl-L-methionine + Coproporphyrinogen III → 2 CO2 + 2 5'-Deoxyadenosine + 2 L-Methionine + Protoporphyrinogen IX  (cytosol)
   Genes: WP_091334538.1 or WP_091338513.1

116. Glutamate-1-semialdehyde aminotransferase (G1SAT), EC 5.4.3.8
   L-Glutamate 1-semialdehyde ⇌ 5-Amino-4-oxopentanoate  (cytosol)
   Genes: WP_091337519.1

117. Porphobilinogen synthase (PPBNGS), EC 4.2.1.24
   2 5-Amino-4-oxopentanoate → H+ + 2 H2O + Porphobilinogen  (cytosol)
   Genes: WP_091337921.1

118. Hydroxymethylbilane synthase (HMBS), EC 4.3.1.8
   H2O + 4 Porphobilinogen → Hydroxymethylbilane + 4 Ammonium  (cytosol)
   Genes: WP_091335297.1

119. Uroporphyrinogen-III synthase (UPP3S), EC 4.2.1.75
   Hydroxymethylbilane → H2O + Uroporphyrinogen III  (cytosol)
   Genes: WP_091337709.1

120. Uroporphyrinogen methyltransferase (UPP3MT), EC 2.1.1.107
   2 S-Adenosyl-L-methionine + Uroporphyrinogen III → 2 S-Adenosyl-L-homocysteine + Dihydrosirohydrochlorin + H+  (cytosol)
   Genes: WP_091336573.1

121. Sirohydrochlorin dehydrogenase (NAD) (SHCHD2), EC 1.3.1.76
   Dihydrosirohydrochlorin + NAD+ → H+ + NADH + Sirohydrochlorin  (cytosol)
   Genes: WP_091336573.1

122. Uroporphyrinogen decarboxylase (uroporphyrinogen III) (UPPDC1), EC 4.1.1.37
   4 H+ + Uroporphyrinogen III → 4 CO2 + Coproporphyrinogen III  (cytosol)
   Genes: WP_091340599.1

123. Glutamyl-tRNA reductase (GLUTRR), EC 1.2.1.70
   L-Glutamyl-tRNA(Glu) + H+ + NADPH → L-Glutamate 1-semialdehyde + NADP+ + TRNA (Glu)  (cytosol)
   Genes: WP_091339079.1

124. Glutamyl-tRNA synthetase (GLUTRS), EC 6.1.1.24
   ATP + L-Glutamate + TRNA (Glu) → AMP + L-Glutamyl-tRNA(Glu) + Diphosphate  (cytosol)
   Genes: WP_091332853.1

Genes: WP_091332762.1, WP_091338412.1, WP_091336629.1, WP_091336631.1, WP_091334097.1, WP_091339835.1, WP_091334956.1, WP_091334386.1, WP_091336963.1, WP_091338820.1, WP_091338287.1, WP_091339071.1, WP_091338151.1, WP_091334538.1, WP_091338513.1, WP_091334086.1, WP_091334790.1, WP_091337377.1, WP_091336683.1, WP_091337846.1, WP_091335823.1, WP_091334025.1, WP_091336416.1, WP_091336910.1, WP_091335068.1, WP_091338496.1, WP_091340013.1, WP_091337375.1, WP_091337373.1, WP_091338271.1, WP_091334378.1, WP_091339690.1, WP_091338479.1, WP_091338084.1, WP_091337825.1, WP_091336918.1, WP_091333837.1, WP_091333946.1, WP_091338995.1, WP_091337519.1, WP_091334506.1, WP_091339948.1, WP_091339079.1, WP_091332853.1, WP_091337128.1, WP_091339324.1, WP_091337435.1, WP_091333164.1, WP_091337740.1, WP_091333076.1, WP_091333226.1, WP_091338280.1, WP_091338374.1, WP_091335297.1, WP_091337517.1, WP_091332930.1, WP_091340724.1, WP_091340728.1, WP_091332729.1, WP_091336295.1, WP_091336297.1, WP_091332928.1, WP_091335084.1, WP_091335813.1, WP_091336708.1, WP_091334143.1, WP_091334361.1, WP_091335066.1, WP_091332839.1, WP_091334504.1, WP_091338970.1, WP_091337316.1, WP_091337239.1, WP_091340220.1, WP_091332721.1, WP_091338109.1, WP_091332926.1, WP_091336959.1, WP_091340607.1, WP_091335382.1, WP_091340198.1, WP_091338602.1, WP_091337921.1, WP_091335572.1, WP_091337224.1, WP_091339688.1, WP_091339330.1, WP_091339776.1, WP_091334082.1, WP_091334088.1, WP_091333159.1, WP_091333304.1, WP_091333306.1, WP_091333310.1, WP_091334311.1, WP_091337116.1, WP_091335096.1, WP_091337143.1, WP_091336573.1, WP_091334077.1, WP_091333995.1, WP_091337709.1, WP_091340599.1